Organism: Zonotrichia albicollis. Proteins placed by automatic annotation (unreviewed entries).

Sub-pathway: serotonin from L-tryptophan
Step 1 of 2: tryptophan 5-monooxygenase (EC 1.14.16.4). Genes: TPH2 (A0A8D2MRT4), TPH1 (A0A8D2NEG7)
  (6R)-L-erythro-5,6,7,8-tetrahydrobiopterin + L-tryptophan + O2 = 5-hydroxy-L-tryptophan + (4aS,6R)-4a-hydroxy-L-erythro-5,6,7,8-tetrahydrobiopterin [RHEA:16709]

Pathway: serotonin biosynthesis (aromatic compound metabolism) in Zonotrichia albicollis.
